GMP biosynthesis in Acidianus sulfidivorans JP7

Class: Purine metabolism. Proteins placed by automatic annotation (unreviewed entries).

Sub-pathway: GMP from XMP (L-Gln route)
Step 1 of 1: GMP synthase (glutamine-hydrolyzing) (EC 6.3.5.2). Genes: guaAA (DFR86_01710, A0A2U9IK50), DFR86_08110 (A0A2U9IND7)
  XMP + L-glutamine + ATP + H2O = GMP + L-glutamate + AMP + diphosphate + 2 H(+) [RHEA:11680]
